A KEGG organism pathway
Organism: Cinclus cinclus (white-throated dipper) (Eukaryotes > Animals > Birds > Passeriformes)
The steps and any description are KEGG's general ones. This genome's genes are matched to them by orthology.
Only part of this genome's gene assignments is listed here.

## Interactions and regulation (reference wiring, genes placed by orthology)
  Ultra-long-chain omega-hydroxy fatty acid binds 134041737 [DSG2]/134049145 [DSG4].

## Genes
  SPTLC3 (134042236): (RefSeq) serine palmitoyltransferase 3 [K00654; EC 2.3.1.50]
  SPTLC2 (134045446): (RefSeq) serine palmitoyltransferase 2 [K00654; EC 2.3.1.50]
  SPTLC1 (134056459): (RefSeq) serine palmitoyltransferase 1 [K00654; EC 2.3.1.50]
  UGCG (134056470): (RefSeq) ceramide glucosyltransferase [K00720; EC 2.4.1.80]
  134055189: lysosomal acid glucosylceramidase-like [K01201; EC 3.2.1.45]
  134055236: LOW QUALITY PROTEIN: lysosomal acid glucosylceramidase-like [K01201; EC 3.2.1.45]
  134055255: lysosomal acid glucosylceramidase-like [K01201; EC 3.2.1.45]
  FURIN (134049321): (RefSeq) furin isoform X1 [K01349; EC 3.4.21.75]
  CAPN11 (134042115): (RefSeq) calpain-11 [K01367; EC 3.4.22.52]
  134055623: LOW QUALITY PROTEIN: calpain-1 catalytic subunit-like [K01367; EC 3.4.22.52]
  BLMH (134052477): (RefSeq) bleomycin hydrolase [K01372; EC 3.4.22.40]
  134052873: protein-arginine deiminase type-2-like [K01481; EC 3.5.3.15]
  134053001: protein-arginine deiminase type-1-like [K01481; EC 3.5.3.15]
  134053002: protein-arginine deiminase type-3-like [K01481; EC 3.5.3.15]
  HAL (134043272): (RefSeq) histidine ammonia-lyase [K01745; EC 4.3.1.3]
  PPP2R1A (134055936): serine/threonine-protein phosphatase 2A regulatory subunit A [K03456]
  PPP2R2C (134044241): serine/threonine-protein phosphatase 2A regulatory subunit B [K04354]
  PPP2R2D (134046057): serine/threonine-protein phosphatase 2A regulatory subunit B [K04354]
  PPP2R2B (134049470): serine/threonine-protein phosphatase 2A regulatory subunit B [K04354]
  PPP2R2A (134054667): serine/threonine-protein phosphatase 2A regulatory subunit B [K04354]
  PPP2CB (134044108): (RefSeq) serine/threonine-protein phosphatase 2A catalytic subunit beta isoform [K04382; EC 3.1.3.16]
  PPP2CA (134049471): (RefSeq) serine/threonine-protein phosphatase 2A catalytic subunit alpha isoform isoform X1 [K04382; EC 3.1.3.16]
  KDSR (134046491): (RefSeq) 3-ketodihydrosphingosine reductase [K04708; EC 1.1.1.102]
  TGM1 (134055884): (RefSeq) protein-glutamine gamma-glutamyltransferase K [K05619; EC 2.3.2.13]
  134051179: protein-glutamine gamma-glutamyltransferase E-like [K05620; EC 2.3.2.13]
  ABCA12 (134052294): ATP-binding cassette, subfamily A (ABC1), member 12 [K05646]
  CLDN20 (134042545): claudin [K06087]
  134044380: claudin [K06087]
  CLDN23 (134044504): claudin [K06087]
  CLDN1 (134047723): claudin [K06087]
  134047842: claudin [K06087]
  CLDN18 (134047871): claudin [K06087]
  CLDN11 (134047925): claudin [K06087]
  CLDN16 (134047930): claudin [K06087]
  CLDN2 (134050187): claudin [K06087]
  CLDN5 (134051012): claudin [K06087]
  134052497: claudin [K06087]
  134052498: claudin [K06087]
  134052505: claudin [K06087]
  CLDN19 (134052906): claudin [K06087]
  134052974: claudin [K06087]
  CLDN12 (134052989): claudin [K06087]
  CLDN25 (134053657): claudin [K06087]
  134054733: claudin [K06087]
  134055737: claudin [K06087]
  CLDN10 (134057806): claudin [K06087]
  CLDN34 (134058037): claudin [K06087]
  CLDN14 (134058137): claudin [K06087]
  OCLN (134054483): occludin [K06088]
  COL4A4 (134047567): collagen type IV alpha [K06237]
  COL4A3 (134047711): collagen type IV alpha [K06237]
  COL4A6 (134049880): collagen type IV alpha [K06237]
  COL4A5 (134049999): collagen type IV alpha [K06237]
  COL4A2 (134057919): collagen type IV alpha [K06237]
  COL4A1 (134057920): collagen type IV alpha [K06237]
  LAMA3 (134049046): laminin, alpha 3/5 [K06240]
  LAMA5 (134051292): laminin, alpha 3/5 [K06240]
  LAMB3 (134054088): laminin, beta 3 [K06244]
  LAMC2 (134046962): laminin, gamma 2 [K06246]
  ITGA6 (134047487): integrin alpha 6 [K06485]
  ITGB4 (134051996): integrin beta 4 [K06525]
  134041737: desmoglein 2 [K07597]
  134049145: desmoglein 4 [K07599]
  COL17A1 (134046047): collagen type XVII alpha [K07603]
  KRT23 (134053101): keratin, type I cytoskeletal 23 [K07604]
  134053388: keratin, type I cytoskeletal 17-like [K07604]
  ST14 (134053681): (RefSeq) suppressor of tumorigenicity 14 protein [K08670; EC 3.4.21.109]
  EPHX2 (134042363): (RefSeq) bifunctional epoxide hydrolase 2 [K08726; EC 3.3.2.10, 3.1.3.76]
  SLC27A4 (134051685): solute carrier family 27 (fatty acid transporter), member 1/4 [K08745; EC 6.2.1.-]
  JUP (134053239): junction plakoglobin [K10056]
  ELOVL1 (134046548): (RefSeq) elongation of very long chain fatty acids protein 1 isoform X1 [K10247; EC 2.3.1.199]
  ELOVL4 (134041698): (RefSeq) elongation of very long chain fatty acids protein 4 [K10249; EC 2.3.1.199]
  134043384: elongation of very long chain fatty acids protein 4-like [K10249; EC 2.3.1.199]
  DSP (134047746): desmoplakin [K10381]
  DST (134042432): dystonin [K10382]
  EVPL (134051928): envoplakin [K10383]
  PPL (134050630): periplakin [K10386]
  PLEC (134058189): plectin [K10388]
  PPP2R3B (134041300): serine/threonine-protein phosphatase 2A regulatory subunit B'' [K11583]
  PPP2R3C (134044868): serine/threonine-protein phosphatase 2A regulatory subunit B'' [K11583]
  PPP2R3A (134047738): serine/threonine-protein phosphatase 2A regulatory subunit B'' [K11583]
  PPP2R5A (134042689): serine/threonine-protein phosphatase 2A regulatory subunit B' [K11584]
  PPP2R5D (134042797): serine/threonine-protein phosphatase 2A regulatory subunit B' [K11584]
  PPP2R5E (134045193): serine/threonine-protein phosphatase 2A regulatory subunit B' [K11584]
  PPP2R5C (134045706): serine/threonine-protein phosphatase 2A regulatory subunit B' [K11584]
  PKP2 (134043344): plakophilin 2 [K12642]
  ABHD5 (134053790): (RefSeq) 1-acylglycerol-3-phosphate O-acyltransferase ABHD5 [K13699; EC 2.3.1.51]
  COL7A1 (134048915): collagen type VII alpha [K16628]
  PNPLA1 (134053980): (RefSeq) omega-hydroxyceramide transacylase [K16813; EC 2.3.1.296]
  134053981: omega-hydroxyceramide transacylase-like [K16813; EC 2.3.1.296]
  GBA2 (134056468): (RefSeq) non-lysosomal glucosylceramidase [K17108; EC 3.2.1.45]
  S100A10 (134055291): protein S100-A10 [K17274]
  134055738: cytochrome P450 4F3-like [K17731; EC 1.14.14.177]
  134055729: polyunsaturated fatty acid lipoxygenase ALOX15B-like [K18684; EC 4.2.1.152, 5.4.4.7]
  134055815: hydroperoxide isomerase ALOXE3-like [K18684; EC 4.2.1.152, 5.4.4.7]
  134055230: protein MRP-126-like [K21128]
  134055315: protein S100-A9-like [K21128]
  S100A13 (134055211): protein S100-A11/13 [K23765]
  S100A11 (134055336): protein S100-A11/13 [K23765]
  S100A16 (134055348): protein S100-A16 [K23768]
  CERS3 (134049124): (RefSeq) ceramide synthase 3 [K24622; EC 2.3.1.297, 2.3.1.298]
  KAZN (134052940): kazrin [K28344]
  PKP3 (134045178): plakophilin 3 [K28841]

The pathway described above: Cornified envelope formation - Cinclus cinclus (white-throated dipper)
KEGG pathway ccic04382
Class: Organismal Systems > Development and regeneration
